Tetrahydrofolate biosynthesis in Citrobacter telavivensis

Class: Cofactor biosynthesis. Proteins placed by automatic annotation (unreviewed entries).

Sub-pathway: 2-amino-4-hydroxy-6-hydroxymethyl-7,8-dihydropteridine diphosphate from 7,8-dihydroneopterin triphosphate
Step 3 of 4: dihydroneopterin aldolase (EC 4.1.2.25); 7,8-dihydroneopterin epimerase (EC 5.1.99.8). Genes: folB (GBB84_22920, A0A6L5EE31)
  7,8-dihydroneopterin = 6-hydroxymethyl-7,8-dihydropterin + glycolaldehyde [RHEA:10540]
  7,8-dihydroneopterin = 7,8-dihydromonapterin [RHEA:45328]

Sub-pathway: 7,8-dihydrofolate from 2-amino-4-hydroxy-6-hydroxymethyl-7,8-dihydropteridine diphosphate and 4-aminobenzoate
Step 1 of 2: dihydropteroate synthase (EC 2.5.1.15). Genes: folP (GBB84_19440, A0A6L5ECJ7)
  (7,8-dihydropterin-6-yl)methyl diphosphate + 4-aminobenzoate = 7,8-dihydropteroate + diphosphate [RHEA:19949]
Step 2 of 2: tetrahydrofolate synthase (EC 6.3.2.17); dihydrofolate synthase (EC 6.3.2.12). Genes: folC (GBB84_13490, A0A6L5EBG9)
  (6S)-5,6,7,8-tetrahydrofolyl-(gamma-L-Glu)(n) + L-glutamate + ATP = (6S)-5,6,7,8-tetrahydrofolyl-(gamma-L-Glu)(n+1) + ADP + phosphate + H(+) [RHEA:10580]
  7,8-dihydropteroate + L-glutamate + ATP = 7,8-dihydrofolate + ADP + phosphate + H(+) [RHEA:23584]
  10-formyltetrahydrofolyl-(gamma-L-Glu)(n) + L-glutamate + ATP = 10-formyltetrahydrofolyl-(gamma-L-Glu)(n+1) + ADP + phosphate + H(+) [RHEA:51904]
  (6R)-5,10-methylenetetrahydrofolyl-(gamma-L-Glu)(n) + L-glutamate + ATP = (6R)-5,10-methylenetetrahydrofolyl-(gamma-L-Glu)(n+1) + ADP + phosphate + H(+) [RHEA:51912]

Sub-pathway: 5,6,7,8-tetrahydrofolate from 7,8-dihydrofolate
Step 1 of 1: dihydrofolate reductase (EC 1.5.1.3). Genes: folA (GBB84_09040, A0A6L5E8N2)
  (6S)-5,6,7,8-tetrahydrofolate + NADP(+) = 7,8-dihydrofolate + NADPH + H(+) [RHEA:15009]

Not placed at a step:
Other members. Genes: folK (GBB84_08550, A0A6L5E6L0)
